A KEGG organism pathway
Organism: Paenibacillus spongiae (Prokaryotes > Bacteria > Bacilli > Paenibacillus)
Projected from a reference pathway through KEGG orthologs, so not all of it need apply to this organism.

[Genes]
- L1F29_31800: undecaprenyl/decaprenyl-phosphate alpha-N-acetylglucosaminyl 1-phosphate transferase [K02851; EC 2.7.8.33, 2.7.8.35]
- L1F29_02890: MBOAT family protein [K19294]
- cysE (L1F29_31360): serine O-acetyltransferase [K00640; EC 2.3.1.30]
- L1F29_27410: glycosyltransferase family 4 protein

This pathway is Exopolysaccharide biosynthesis - Paenibacillus spongiae.
KEGG pathway pspn00543
Class: Metabolism > Glycan biosynthesis and metabolism
